A KEGG organism pathway
Organism: Oryx dammah (scimitar-horned oryx) (Eukaryotes > Animals > Mammals > Artiodactyla)
Derived from the reference map by orthology, which does not show that the pathway is active here.

## Interactions and regulation (reference wiring, genes placed by orthology)
* CASP3 activates XKR8 group (XKR8, XKR9, XKR7, XKR4, XKR6).
* CASP3 inhibits ATP8A1 group (ATP8A1, ATP11C, ATP11B, ATP11A, 120882942 [DRS2], 120883220 [DRS2]).
* XKR8 group binds BSG.
* XKR8 group changes state to Phosphatidylserine.
* Phosphatidylserine binds MFGE8, GAS6, PROS1, ADGRB1, TIMD4 group (TIMD4, HAVCR1, HAVCR2, 120860565 [HAVCR1], 120864460 [HAVCR2]), AGER and STAB1/STAB2.
* MFGE8 binds ITGAV.
* ITGAV binds ITGB3/ITGB5.
* ITGB3/ITGB5 binds PTK2.
* PTK2 phosphorylates BCAR1.
* BCAR1 binds CRKL/CRK.
* CRKL/CRK activates DOCK1 by binding.
* DOCK1 activates RAC1.
* RAC1 activates ABCA1.
* GAS6 binds MERTK, AXL and TYRO3.
* MERTK indirectly activates MAPK3/MAPK1/120882996 [ERK].
* MAPK3/MAPK1/120882996 [ERK] indirectly induces expression of PTGS2 and ATP2A1/ATP2A2/ATP2A3.
* PTGS2 indirectly activates Prostaglandin E2.
* Prostaglandin E2 activates PTGER2/PTGER4.
* PTGER2/PTGER4 indirectly activates CREB1.
* CREB1 induces expression of TGFB1.
* ATP2A1/ATP2A2/ATP2A3 indirectly inhibits CAMK2B group (CAMK2B, CAMK2D, CAMK2A, CAMK2G).
* CAMK2B group phosphorylates MAPK13 group (MAPK13, MAPK14, MAPK12, MAPK11).
* MAPK13 group phosphorylates MAPKAPK2.
* MAPKAPK2 changes state to ALOX5 (phosphorylation).
* AXL binds ELMO1.
* ELMO1 binds DOCK1.
* TYRO3 binds ELMO1.
* PROS1 binds MERTK and TYRO3.
* ADGRB1 binds ELMO1.
* TIMD4 group activates RAC1.
* AGER binds RAC1.
* STAB1/STAB2 binds GULP1.
* GULP1 activates RAC1.
* ATP8A1 group binds CDC50A/120860417 [TMEM30].
* ATP8A1 group changes state to Phosphatidylserine.
* ATP binds P2RY2/P2RY6/P2RY12.
* UTP binds P2RY2/P2RY6/P2RY12.
* Sphingosine 1-phosphate binds S1PR1.
* S1PR1 activates NFATC2 group (NFATC2, NFATC1, NFATC3, NFATC4).
* NFATC2 group induces expression of HIF1A/ARNT.
* HIF1A/ARNT induces expression of EPO.
* EPO binds EPOR.
* EPOR activates JAK2/120860228 [JAK2].
* JAK2/120860228 [JAK2] phosphorylates MAPK3/MAPK1/120882996 [ERK].
* MAPK3/MAPK1/120882996 [ERK] activates CEBPB.
* CEBPB induces expression of PPARG.
* PPARG binds RXRA.
* PPARG induces expression of MERTK, GAS6, MFGE8 and 120878121 [CD36]/120878122 [CD36]/120878123 [CD36].
* CX3CL1 binds CX3CR1.
* CX3CR1 indirectly induces expression of MERTK.
* THBS1 binds 120878121 [CD36]/120878122 [CD36]/120878123 [CD36].
* 120878121 [CD36]/120878122 [CD36]/120878123 [CD36] indirectly activates MAP2K1/MAP2K2/120860906 [MAP2K1].
* MAP2K1/MAP2K2/120860906 [MAP2K1] phosphorylates MAPK3/MAPK1/120882996 [ERK].
* ANO3 group (ANO3, ANO4, ANO5, ANO7, ANO9, 120861344 [ANO6], 120857920 [ANO6]) changes state to Phosphatidylserine.
* CALR binds LRP1 and C1QB.
* C1QB binds LRP1 and SCARF1.
* LRP1 binds GULP1.
* SCARF1 binds GULP1.
* CD47/120878556 [CD47] binds SIRPA/120868587 [SIRPA_B1_G]/120868588 [SIRPA_B1_G].
* SIRPA/120868587 [SIRPA_B1_G]/120868588 [SIRPA_B1_G] activates PTPN6, PTPN11/120880615 [PTPN11], 120872064 [SIGLEC10] and PECAM1.
* 120872064 [SIGLEC10] activates PTPN6 and PTPN11/120880615 [PTPN11].
* PECAM1 activates PTPN6.
* CD24 binds 120872064 [SIGLEC10].
* PECAM1 binds PECAM1.
* ADAM17/ADAM10/ADAM9 inhibits MERTK.
* MEGF11/MEGF10/120860911 [MEGF10_11] binds C1QB and GULP1.
* RAB5A/RAB5B/RAB5C binds TGFBRAP1 group (TGFBRAP1, VPS8, VPS11, VPS16, VPS18, VPS33A).
* S-Adenosyl-L-methionine activates DNMT3A.
* DNMT3A indirectly inhibits DUSP2 group (DUSP2, DUSP16, DUSP7, DUSP4, DUSP5, DUSP8).
* DUSP2 group inhibits MAPK3/MAPK1/120882996 [ERK].
* NAD+ activates SIRT1.
* SIRT1 activates PBX1.
* PBX1 induces expression of IL10.
* SLC66A1 changes state to L-Arginine.
* VPS11 group (VPS11, VPS16, VPS18, VPS33A, VPS39, VPS41) binds RAB7A group (RAB7A, RAB7B, 120862523 [RAB7A], 120861229 [RAB7B], 120858100 [RAB7B]).
* LIPA activates NR1H3/NR1H2 and PPARD/PPARG.
* NR1H3/NR1H2 induces expression of 120866092 [ALOX15], ABCA1 and TGFB1.
* PLA2G15 activates PPARD/PPARG.

## Genes
* CASP3 (120865721): caspase-3 [K02187; EC 3.4.22.56]
* CASP7 (120873906): caspase-7 isoform X1 [K04397; EC 3.4.22.60]
* 120876143: caspase-1-like isoform X1 [K01370; EC 3.4.22.36]
* PANX1 (120874796): pannexin-1 [K03443]
* P2RY2 (120876746): P2Y purinoceptor 2 [K04269]
* P2RY6 (120876747): P2Y purinoceptor 6 [K04272]
* P2RY12 (120858698): P2Y purinoceptor 12 [K04298]
* SPHK2 (120872180): sphingosine kinase 2 isoform X1 [K04718; EC 2.7.1.91]
* SPHK1 (120866745): sphingosine kinase 1 isoform X1 [K04718; EC 2.7.1.91]
* S1PR1 (120856783): sphingosine 1-phosphate receptor 1 [K04288]
* PLA2G6 (120857629): 85/88 kDa calcium-independent phospholipase A2 isoform X1 [K16343; EC 3.1.1.4]
* ABCA1 (120864128): phospholipid-transporting ATPase ABCA1 isoform X1 [K05641]
* GPR132 (120875122): probable G-protein coupled receptor 132 [K08426]
* ADAM17 (120851888): disintegrin and metalloproteinase domain-containing protein 17 isoform X1 [K06059; EC 3.4.24.86]
* ADAM10 (120853042): disintegrin and metalloproteinase domain-containing protein 10 [K06704; EC 3.4.24.81]
* CX3CL1 (120873145): fractalkine isoform X1 [K05508]
* CX3CR1 (120867803): CX3C chemokine receptor 1 [K04192]
* NFATC2 (120869072): nuclear factor of activated T-cells, cytoplasmic 2 isoform X1 [K17332]
* NFATC1 (120880955): nuclear factor of activated T-cells, cytoplasmic 1 isoform X1 [K04446]
* NFATC3 (120872701): nuclear factor of activated T-cells, cytoplasmic 3 isoform X1 [K17333]
* NFATC4 (120853486): nuclear factor of activated T-cells, cytoplasmic 4 isoform X1 [K17334]
* HIF1A (120852846): hypoxia-inducible factor 1-alpha isoform X1 [K08268]
* ARNT (120855911): aryl hydrocarbon receptor nuclear translocator [K09097]
* EPO (120879106): erythropoietin [K05437]
* EPOR (120863935): erythropoietin receptor [K05079]
* 120860228: tyrosine-protein kinase JAK2-like isoform X1 [K04447; EC 2.7.10.2]
* JAK2 (120865363): tyrosine-protein kinase JAK2 isoform X1 [K04447; EC 2.7.10.2]
* 120882996: mitogen-activated protein kinase 1-like [K04371; EC 2.7.11.24]
* MAPK3 (120876943): mitogen-activated protein kinase 3 [K04371; EC 2.7.11.24]
* MAPK1 (120871418): mitogen-activated protein kinase 1 [K04371; EC 2.7.11.24]
* CEBPB (120869089): CCAAT/enhancer-binding protein beta [K10048]
* PPARG (120868104): peroxisome proliferator-activated receptor gamma isoform X1 [K08530]
* RXRA (120852176): retinoic acid receptor RXR-alpha [K08524]
* MFGE8 (120875643): lactadherin [K17253]
* GAS6 (120883390): growth arrest-specific protein 6 [K05464]
* MERTK (120883509): tyrosine-protein kinase Mer isoform X1 [K05117; EC 2.7.10.1]
* 120878121: platelet glycoprotein 4-like [K06259]
* 120878122: LOW QUALITY PROTEIN: platelet glycoprotein 4-like [K06259]
* 120878123: platelet glycoprotein 4 [K06259]
* THBS1 (120853227): thrombospondin-1 isoform X1 [K16857]
* MAP2K1 (120852527): dual specificity mitogen-activated protein kinase kinase 1 isoform X1 [K04368; EC 2.7.12.2]
* 120860906: dual specificity mitogen-activated protein kinase kinase 1 isoform X1 [K04368; EC 2.7.12.2]
* MAP2K2 (120864821): dual specificity mitogen-activated protein kinase kinase 2 isoform X1 [K04369; EC 2.7.12.2]
* PTGS2 (120880449): prostaglandin G/H synthase 2 [K11987; EC 1.14.99.1]
* PTGER2 (120852556): prostaglandin E2 receptor EP2 subtype [K04259]
* PTGER4 (120879415): prostaglandin E2 receptor EP4 subtype [K04261]
* DNMT3A (120851597): DNA (cytosine-5)-methyltransferase 3A isoform X1 [K17398; EC 2.1.1.37]
* CREB1 (120854564): cyclic AMP-responsive element-binding protein 1 isoform X1 [K05870]
* TGFB1 (120872413): transforming growth factor beta-1 proprotein isoform X1 [K13375]
* ATP2A1 (120876547): sarcoplasmic/endoplasmic reticulum calcium ATPase 1 isoform X1 [K05853; EC 7.2.2.10]
* ATP2A2 (120871032): sarcoplasmic/endoplasmic reticulum calcium ATPase 2 [K05853; EC 7.2.2.10]
* ATP2A3 (120866166): sarcoplasmic/endoplasmic reticulum calcium ATPase 3 isoform X1 [K05853; EC 7.2.2.10]
* CAMK2B (120877497): calcium/calmodulin-dependent protein kinase type II subunit beta isoform X1 [K04515; EC 2.7.11.17]
* CAMK2D (120861703): calcium/calmodulin-dependent protein kinase type II subunit delta isoform X1 [K04515; EC 2.7.11.17]
* CAMK2A (120863412): calcium/calmodulin-dependent protein kinase type II subunit alpha isoform X1 [K04515; EC 2.7.11.17]
* CAMK2G (120865286): calcium/calmodulin-dependent protein kinase type II subunit gamma isoform X1 [K04515; EC 2.7.11.17]
* MAPK13 (120870210): mitogen-activated protein kinase 13 isoform X1 [K04441; EC 2.7.11.24]
* MAPK14 (120870211): mitogen-activated protein kinase 14 isoform X1 [K04441; EC 2.7.11.24]
* MAPK12 (120857807): mitogen-activated protein kinase 12 [K04441; EC 2.7.11.24]
* MAPK11 (120857808): mitogen-activated protein kinase 11 isoform X1 [K04441; EC 2.7.11.24]
* MAPKAPK2 (120879875): MAP kinase-activated protein kinase 2 [K04443; EC 2.7.11.1]
* ALOX5 (120865494): polyunsaturated fatty acid 5-lipoxygenase [K00461; EC 1.13.11.34]
* 120866092: polyunsaturated fatty acid lipoxygenase ALOX15 [K00460; EC 1.13.11.33]
* DUSP2 (120883537): dual specificity protein phosphatase 2 [K04459; EC 3.1.3.16, 3.1.3.48]
* DUSP16 (120858862): dual specificity protein phosphatase 16 [K04459; EC 3.1.3.16, 3.1.3.48]
* DUSP7 (120868345): dual specificity protein phosphatase 7 [K04459; EC 3.1.3.16, 3.1.3.48]
* DUSP4 (120865608): dual specificity protein phosphatase 4 [K04459; EC 3.1.3.16, 3.1.3.48]
* DUSP5 (120873622): dual specificity protein phosphatase 5 [K04459; EC 3.1.3.16, 3.1.3.48]
* DUSP8 (120874187): dual specificity protein phosphatase 8 [K04459; EC 3.1.3.16, 3.1.3.48]
* 120861344: anoctamin-6 isoform X1 [K19500]
* 120857920: anoctamin-6-like [K19500]
* ANO3 (120876822): anoctamin-3 [K19498]
* ANO4 (120858677): anoctamin-4 isoform X1 [K19499]
* ANO5 (120874296): anoctamin-5 [K19480]
* ANO7 (120856626): LOW QUALITY PROTEIN: anoctamin-7 [K19501]
* ANO9 (120874202): anoctamin-9 isoform X1 [K19503]
* BSG (120863738): basigin [K06535]
* XKR8 (120855137): XK-related protein 8 [K26813]
* XKR9 (120878659): XK-related protein 9 [K26814]
* XKR7 (120868752): XK-related protein 7 [K26811]
* XKR4 (120878583): XK-related protein 4 [K26811]
* XKR6 (120858179): XK-related protein 6 [K26811]
* 120882942: phospholipid-transporting ATPase IB [K14802; EC 7.6.2.1]
* 120883220: phospholipid-transporting ATPase IB-like [K14802; EC 7.6.2.1]
* ATP8A1 (120862062): phospholipid-transporting ATPase IA isoform X1 [K14802; EC 7.6.2.1]
* ATP11C (120881736): phospholipid-transporting ATPase IG isoform X1 [K26934; EC 7.6.2.1]
* ATP11B (120871612): probable phospholipid-transporting ATPase IF isoform X1 [K26934; EC 7.6.2.1]
* ATP11A (120883380): probable phospholipid-transporting ATPase IH isoform X1 [K26934; EC 7.6.2.1]
* 120860417: cell cycle control protein 50A [K26935]
* CDC50A (120862897): cell cycle control protein 50A [K26935]
* PROS1 (120853135): vitamin K-dependent protein S [K03908]
* ITGAV (120854008): integrin alpha-V isoform X1 [K06487]
* ITGB3 (120866975): integrin beta-3 [K06493]
* ITGB5 (120870547): integrin beta-5 [K06588]
* AXL (120872373): tyrosine-protein kinase receptor UFO isoform X1 [K05115; EC 2.7.10.1]
* TYRO3 (120853173): tyrosine-protein kinase receptor TYRO3 isoform X1 [K05116; EC 2.7.10.1]
* ADGRB1 (120878790): adhesion G protein-coupled receptor B1 isoform X1 [K04596]
* TIMD4 (120864393): T-cell immunoglobulin and mucin domain-containing protein 4 isoform X1 [K26936]
* 120860565: hepatitis A virus cellular receptor 1-like [K20413]
* HAVCR1 (120864394): hepatitis A virus cellular receptor 1 [K20413]
* HAVCR2 (120864392): hepatitis A virus cellular receptor 2 [K20414]
* 120864460: hepatitis A virus cellular receptor 2-like [K20414]
* AGER (120870594): advanced glycosylation end product-specific receptor isoform X1 [K19722]
* STAB1 (120868361): stabilin-1 [K19020]
* STAB2 (120858653): stabilin-2 [K19013]
* PTK2 (120878853): focal adhesion kinase 1 isoform X1 [K05725; EC 2.7.10.2]
* BCAR1 (120872852): breast cancer anti-estrogen resistance protein 1 isoform X1 [K05726]
* CRKL (120871323): crk-like protein [K04438]
* CRK (120866233): adapter molecule crk isoform X1 [K04438]
* ELMO1 (120877792): engulfment and cell motility protein 1 isoform X1 [K12366]
* DOCK1 (120873637): dedicator of cytokinesis protein 1 isoform X1 [K13708]
* RAC1 (120856144): ras-related C3 botulinum toxin substrate 1 [K04392]
* ADAM9 (120865673): disintegrin and metalloproteinase domain-containing protein 9 [K06834; EC 3.4.24.-]
* CALR (120864041): calreticulin [K08057]
* C1QB (120855022): complement C1q subcomponent subunit B [K03987]
* LRP1 (120857480): prolow-density lipoprotein receptor-related protein 1 isoform X1 [K04550]
* MEGF11 (120852532): multiple epidermal growth factor-like domains protein 11 isoform X1 [K24068]
* 120860911: multiple epidermal growth factor-like domains protein 11 [K24068]
* MEGF10 (120864712): multiple epidermal growth factor-like domains protein 10 [K24068]
* SCARF1 (120866227): scavenger receptor class F member 1 [K24318]
* GULP1 (120854015): PTB domain-containing engulfment adapter protein 1 isoform X1 [K23285]
* RAB17 (120856495): ras-related protein Rab-17 isoform X1 [K07909]
* RAB5A (120880188): ras-related protein Rab-5A isoform X1 [K07887]
* RAB5B (120857425): ras-related protein Rab-5B [K07888]
* RAB5C (120867130): ras-related protein Rab-5C [K07889]
* TGFBRAP1 (120851223): transforming growth factor-beta receptor-associated protein 1 [K20177]
* VPS8 (120872183): vacuolar protein sorting-associated protein 8 homolog isoform X1 [K20178]
* VPS11 (120876333): vacuolar protein sorting-associated protein 11 homolog [K20179]
* VPS16 (120868875): vacuolar protein sorting-associated protein 16 homolog [K20180]
* VPS18 (120853193): vacuolar protein sorting-associated protein 18 homolog [K20181]
* VPS33A (120871044): vacuolar protein sorting-associated protein 33A [K20182]
* RAB14 (120864289): ras-related protein Rab-14 [K07881]
* VPS39 (120853165): vam6/Vps39-like protein isoform X1 [K20183]
* VPS41 (120877267): vacuolar protein sorting-associated protein 41 homolog isoform X1 [K20184]
* RAB7A (120868064): ras-related protein Rab-7a [K07897; EC 3.6.5.2]
* 120862523: LOW QUALITY PROTEIN: ras-related protein Rab-7a-like [K07897; EC 3.6.5.2]
* RAB7B (120879946): ras-related protein Rab-7b [K07898]
* 120861229: ras-related protein Rab-7b-like [K07898]
* 120858100: ras-related protein Rab-7b-like [K07898]
* SLC66A1 (120854974): lysosomal amino acid transporter 1 homolog isoform X1 [K23678]
* ARG2 (120852787): arginase-2, mitochondrial [K01476; EC 3.5.3.1]
* ARG1 (120863018): arginase-1 [K01476; EC 3.5.3.1]
* ODC1 (120851874): ornithine decarboxylase [K01581; EC 4.1.1.17]
* 120854756: antizyme inhibitor 2-like [K01581; EC 4.1.1.17]
* CH25H (120873795): cholesterol 25-hydroxylase [K10223; EC 1.14.99.38]
* NR1H3 (120876948): oxysterols receptor LXR-alpha isoform X1 [K08536]
* NR1H2 (120871992): oxysterols receptor LXR-beta isoform X1 [K08535]
* CPT1A (120874135): carnitine O-palmitoyltransferase 1, liver isoform [K08765; EC 2.3.1.21]
* CPT1B (120857792): carnitine O-palmitoyltransferase 1, muscle isoform isoform X1 [K19523; EC 2.3.1.21]
* CPT1C (120872120): carnitine O-palmitoyltransferase 1, brain isoform isoform X1 [K19524; EC 2.3.1.21]
* 120872874: cytochrome b-c1 complex subunit Rieske, mitochondrial [K00411; EC 7.1.1.8]
* SIRT1 (120865204): NAD-dependent protein deacetylase sirtuin-1 isoform X1 [K11411; EC 2.3.1.286]
* PBX1 (120855497): pre-B-cell leukemia transcription factor 1 isoform X1 [K09355]
* IL10 (120879937): interleukin-10 [K05443]
* LIPA (120873786): lysosomal acid lipase/cholesteryl ester hydrolase [K01052; EC 3.1.1.13]
* PLA2G15 (120872733): phospholipase A2 group XV [K06129; EC 3.1.1.5]
* PPARD (120870224): peroxisome proliferator-activated receptor delta isoform X1 [K04504]
* SLC2A1 (120856308): solute carrier family 2, facilitated glucose transporter member 1 [K07299]
* SLC16A1 (120856069): monocarboxylate transporter 1 [K08179]
* 120856071: monocarboxylate transporter 1-like [K08179]
* SGK1 (120863053): serine/threonine-protein kinase Sgk1 isoform X1 [K13302; EC 2.7.11.1]
* 120878556: LOW QUALITY PROTEIN: leukocyte surface antigen CD47-like [K06266]
* CD47 (120852022): leukocyte surface antigen CD47 isoform X1 [K06266]
* CD24 (120862549): signal transducer CD24 [K06469]
* PECAM1 (120866931): platelet endothelial cell adhesion molecule isoform X1 [K06471]
* 120872064: sialic acid-binding Ig-like lectin 10 [K06749]
* 120868587: tyrosine-protein phosphatase non-receptor type substrate 1-like [K06551]
* 120868588: LOW QUALITY PROTEIN: signal-regulatory protein beta-1-like [K06551]
* SIRPA (120868862): tyrosine-protein phosphatase non-receptor type substrate 1 isoform X1 [K06551]
* PTPN6 (120858748): tyrosine-protein phosphatase non-receptor type 6 isoform X1 [K05697; EC 3.1.3.48]
* PTPN11 (120871132): tyrosine-protein phosphatase non-receptor type 11 isoform X1 [K07293; EC 3.1.3.48]
* 120880615: tyrosine-protein phosphatase non-receptor type 11-like isoform X1 [K07293; EC 3.1.3.48]

## Compounds on the reference map, across all species
ATP; NAD+; S-Adenosyl-L-methionine; D-Glucose; L-Arginine; L-Methionine; UTP; L-Ornithine; Putrescine; Fatty acid; (S)-Lactate; Cholesterol; Prostaglandin E2; Cholesterol ester; Phosphatidylserine; 1-Acyl-sn-glycero-3-phosphocholine; Sphingosine 1-phosphate; Lipoxin A4; 25-Hydroxycholesterol; Cholest-5-ene-3beta,26-diol; Resolvin D1

This pathway is Efferocytosis - Oryx dammah (scimitar-horned oryx).
KEGG pathway oda04148
Class: Cellular Processes > Transport and catabolism

## Related pathways
* Glycolysis / Gluconeogenesis; Autophagy - animal; Phagosome
